MapMan bin: Cellular respiration > oxidative phosphorylation > cytochrome c oxidase complex > accessory assembly components > component COX19
Species: Marchantia polymorpha
Database: MapMan bin assignment (PLAZA 5.0)
Identifier: 2.4.5.2.7
Parent bin: Cellular respiration > oxidative phosphorylation > cytochrome c oxidase complex > accessory assembly components

Genes assigned to this bin (1):
- Mapoly0075s0024
